# Cysteine and methionine metabolism - Sedimentisphaera cyanobacteriorum L21-RPul-D3
KEGG pathway pbu00270
Organism: Sedimentisphaera cyanobacteriorum L21-RPul-D3 (Prokaryotes > Bacteria > Planctomycetota > Sedimentisphaera)
Genes are placed on KEGG's reference pathway by orthology. The organism may not use every step.
Class: Metabolism > Amino acid metabolism

Cysteine and methionine are sulfur-containing amino acids. Cysteine is synthesized from serine through different pathways in different organism groups. In bacteria and plants, cysteine is converted from serine (via acetylserine) by transfer of hydrogen sulfide. In animals, methionine-derived homocysteine is used as sulfur source and its condensation product with serine (cystathionine) is converted to cysteine. Cysteine is metabolized to pyruvate in multiple routes. Methionine is an essential amino acid, which animals cannot synthesize. In bacteria and plants, methionine is synthesized from aspartate. S-Adenosylmethionine (SAM), synthesized from methionine and ATP, is a methyl group donor in many important transfer reactions including DNA methylation for regulation of gene expression. SAM may also be used to regenerate methionine in the methionine salvage pathway.

Cysteine biosynthesis, serine => cysteine (module M00021, complete in this genome)
1) L-Serine <=> O-Acetyl-L-serine. L-Serine + Acetyl-CoA <=> O-Acetyl-L-serine + CoA (R00586, EC 2.3.1.30). Catalysed by serine O-acetyltransferase: cysE (L21SP3_00482).
2) O-Acetyl-L-serine + Hydrogen sulfide => L-Cysteine. O-Acetyl-L-serine + Hydrogen sulfide <=> L-Cysteine + Acetate (R00897, EC 2.5.1.47). Catalysed by cysteine synthase: cysK1 (L21SP3_00481).

Methionine biosynthesis, aspartate => homoserine => methionine (module M00017, partly present)
1) L-Aspartate => 4-Phospho-L-aspartate. ATP + L-Aspartate <=> ADP + 4-Phospho-L-aspartate (R00480, EC 2.7.2.4). Catalysed by aspartate kinase: lysC (L21SP3_01875).
2) 4-Phospho-L-aspartate => L-Aspartate 4-semialdehyde. L-Aspartate 4-semialdehyde + Orthophosphate + NADP+ <=> 4-Phospho-L-aspartate + NADPH + H+ (R02291, EC 1.2.1.11). Catalysed by aspartate-semialdehyde dehydrogenase: asd (L21SP3_01165).
3) L-Aspartate 4-semialdehyde <=> L-Homoserine. L-Homoserine + NAD+ <=> L-Aspartate 4-semialdehyde + NADH + H+ (R01773, EC 1.1.1.3). Catalysed by homoserine dehydrogenase: hom (L21SP3_01877). Alternatively: L-Homoserine + NADP+ <=> L-Aspartate 4-semialdehyde + NADPH + H+ (R01775, EC 1.1.1.3). Catalysed by homoserine dehydrogenase: hom.
4) L-Homoserine <=> O-Succinyl-L-homoserine. Succinyl-CoA + L-Homoserine <=> CoA + O-Succinyl-L-homoserine (R01777, EC 2.3.1.46). Catalysed by homoserine O-acetyltransferase/O-succinyltransferase: metX (L21SP3_00213).
5) O-Succinyl-L-homoserine => L-Cystathionine. Reaction R03260. No gene is listed for this step.
6) From the product of step 3: L-Homoserine => O-Phospho-L-homoserine. Reaction R01771. No gene is listed for this step.
7) O-Phospho-L-homoserine => L-Cystathionine. Reaction R13363. No gene is listed for this step.
8) L-Cystathionine => L-Homocysteine. L-Cystathionine + H2O <=> L-Homocysteine + Ammonia + Pyruvate (R01286, EC 4.4.1.13). Catalysed by cysteine-S-conjugate beta-lyase: patB (L21SP3_01733).
9) L-Homocysteine => L-Methionine. 5-Methyltetrahydrofolate + L-Homocysteine <=> Tetrahydrofolate + L-Methionine (R00946, EC 2.1.1.13). Catalysed by 5-methyltetrahydrofolate--homocysteine methyltransferase: yitJ_2 (L21SP3_00710); methionine synthase / methylenetetrahydrofolate reductase (NADH): yitJ_1 (L21SP3_00048).

Methionine degradation (module M00035, partly present)
1) L-Methionine => S-Adenosyl-L-methionine. Orthophosphate + Diphosphate + S-Adenosyl-L-methionine <=> ATP + L-Methionine + H2O (R00177, EC 2.5.1.6). Catalysed by S-adenosylmethionine synthetase: metK (L21SP3_00984).
2) S-Adenosyl-L-methionine => S-Adenosyl-L-homocysteine. Reaction R04858. No gene is listed for this step.
3) S-Adenosyl-L-homocysteine => L-Homocysteine. S-Adenosyl-L-homocysteine + H2O <=> Adenosine + L-Homocysteine (R00192, EC 3.13.2.1). Catalysed by adenosylhomocysteinase: L21SP3_00634, ahcY (L21SP3_00982).
4) L-Serine + L-Homocysteine => L-Cystathionine. Reaction R01290. No gene is listed for this step.

Further reactions
- Methanethiol => L-Methionine. O-Acetyl-L-homoserine + Methanethiol <=> L-Methionine + Acetate (R00651, EC 2.5.1.49). Catalysed by O-acetylhomoserine (thiol)-lyase: mdeA (L21SP3_00231).
- 5'-Methylthioadenosine => 5'-S-Methyl-5'-thioinosine. 5'-Methylthioadenosine + H2O <=> 5'-S-Methyl-5'-thioinosine + Ammonia (R09660, EC 3.5.4.31). Catalysed by 5-methylthioadenosine/S-adenosylhomocysteine deaminase: mtaD (L21SP3_00633).
- S-Inosyl-L-homocysteine => S-Adenosyl-L-homocysteine. S-Adenosyl-L-homocysteine + H2O <=> S-Inosyl-L-homocysteine + Ammonia (R00193, EC 3.5.4.28). Catalysed by 5-methylthioadenosine/S-adenosylhomocysteine deaminase: mtaD.
- L-Homoserine => O-Acetyl-L-homoserine. Acetyl-CoA + L-Homoserine <=> CoA + O-Acetyl-L-homoserine (R01776, EC 2.3.1.31). Catalysed by homoserine O-acetyltransferase/O-succinyltransferase: metX.
- O-Acetyl-L-homoserine => L-Homocysteine. O-Acetyl-L-homoserine + Hydrogen sulfide <=> L-Homocysteine + Acetate (R01287, EC 2.5.1.49). Catalysed by O-acetylhomoserine (thiol)-lyase: mdeA.
- O-Acetyl-L-homoserine => L-Homocysteine. O-Acetyl-L-homoserine + Thiosulfate + Thioredoxin + H+ <=> L-Homocysteine + Sulfite + Thioredoxin disulfide + Acetate (R02026). Catalysed by O-acetylhomoserine (thiol)-lyase: mdeA.
- 2-Oxobutanoate <=> (S)-2-Aminobutanoate. (S)-2-Aminobutanoate + 2-Oxoglutarate <=> 2-Oxobutanoate + L-Glutamate (R10991, EC 2.6.1.42). Catalysed by branched-chain amino acid aminotransferase: ilvE (L21SP3_00306).
- L-Cysteine <=> Pyruvate. L-Cysteine + H2O <=> Hydrogen sulfide + Pyruvate + Ammonia (R00782, EC 4.4.1.13). Catalysed by cysteine-S-conjugate beta-lyase: patB.
- 3-Sulfino-L-alanine => 3-Sulfinylpyruvate. 3-Sulfino-L-alanine + 2-Oxoglutarate <=> 3-Sulfinylpyruvate + L-Glutamate (R02619, EC 2.6.1.1). Catalysed by aspartate aminotransferase: aspC (L21SP3_00258), L21SP3_01267.
- L-Cysteine <=> Mercaptopyruvate. L-Cysteine + 2-Oxoglutarate <=> Mercaptopyruvate + Glutamate (R00896, EC 2.6.1.1). Catalysed by aspartate aminotransferase: aspC, L21SP3_01267.
- L-Cysteate <=> 3-Sulfopyruvate. L-Cysteate + 2-Oxoglutarate <=> 3-Sulfopyruvate + L-Glutamate (R02433, EC 2.6.1.1). Catalysed by aspartate aminotransferase: aspC, L21SP3_01267.
- L-Cystine => Thiocysteine. L-Cystine + H2O <=> Pyruvate + Ammonia + Thiocysteine (R02408, EC 4.4.1.13). Catalysed by cysteine-S-conjugate beta-lyase: patB.
- 3-Phosphonooxypyruvate <=> 3-Phospho-D-glycerate. 3-Phospho-D-glycerate + NAD+ <=> 3-Phosphonooxypyruvate + NADH + H+ (R01513, EC 1.1.1.95). Catalysed by D-3-phosphoglycerate dehydrogenase / 2-oxoglutarate reductase: serA (L21SP3_00530).
- O-Phospho-L-serine => L-Cysteine. O-Phospho-L-serine + Hydrogen sulfide <=> L-Cysteine + Orthophosphate (R07274, EC 2.5.1.47). Catalysed by cysteine synthase: cysK1.

Compounds on the reference map, across all species
S-Adenosyl-L-methionine; S-Adenosyl-L-homocysteine; Pyruvate; L-Alanine; L-Aspartate; Glutathione; Sulfate; L-Serine; L-Methionine; Sulfite; L-Cysteine; 2-Oxobutanoate; L-Homocysteine; 5'-Methylthioadenosine; 3-Phospho-D-glycerate; L-Homoserine; Hydrogen sulfide; Methanethiol; L-Aspartate 4-semialdehyde; L-Cystine; L-Cysteate; 3-Sulfino-L-alanine; D-Cysteine; Mercaptopyruvate; O-Acetyl-L-serine; O-Phospho-L-serine; O-Acetyl-L-homoserine; O-Phospho-L-homoserine; O-Succinyl-L-homoserine; S-Adenosylmethioninamine; 4-Methylthio-2-oxobutanoic acid; 1-Aminocyclopropane-1-carboxylate; L-Homocystine; Thiocysteine; Dehydroalanine; L-Cystathionine; (S)-2-Aminobutanoate; L-Methionine S-oxide; 4-Phospho-L-aspartate; 5-Methylthio-D-ribose; N-Formylmethionine; 3-Phosphonooxypyruvate; S-Inosyl-L-homocysteine; S-Ribosyl-L-homocysteine; S-Methyl-5-thio-D-ribose 1-phosphate; S-Methyl-5-thio-D-ribulose 1-phosphate; Nicotianamine; Aminoacyl-L-methionine; S-Glutathionyl-L-cysteine; 3-Sulfinylpyruvate; 3-Sulfopyruvate; 3-Mercaptolactate; S-Sulfo-L-cysteine; Ethylene; 3-(Methylthio)propanoate; Sulfur dioxide; 1-Deoxy-D-xylulose 5-phosphate; HSO3-; (S)-3-Sulfolactate; (2R)-3-Sulfolactate; 1,2-Dihydroxy-5-(methylthio)pent-1-en-3-one; 2,3-Diketo-5-methylthiopentyl-1-phosphate; 2-Hydroxy-3-keto-5-methylthiopentenyl-1-phosphate; N-Acyl-L-homoserine lactone; 5'-S-Methyl-5'-thioinosine; gamma-L-Glutamyl-L-2-aminobutyrate; Ophthalmate; S-Methyl-1-thio-D-xylulose 5-phosphate

Modules complete in this genome
- Cysteine biosynthesis, serine => cysteine (M00021)

Related pathways
- Glycolysis / Gluconeogenesis; Alanine, aspartate and glutamate metabolism; Glycine, serine and threonine metabolism; Valine, leucine and isoleucine biosynthesis; Taurine and hypotaurine metabolism; Glutathione metabolism; Pyruvate metabolism; Propanoate metabolism; Pantothenate and CoA biosynthesis; Terpenoid backbone biosynthesis; Sulfur metabolism
